Gluconeogenesis in Lebetimonas natsushimae

Class: Carbohydrate biosynthesis. Proteins placed by automatic annotation (unreviewed entries).

Member: pyruvate, water dikinase (EC 2.7.9.2). Genes: LNAT_P0733 (A0A292YBF5)
  pyruvate + ATP + H2O = phosphoenolpyruvate + AMP + phosphate + 2 H(+) [RHEA:11364]
Member: triose-phosphate isomerase (EC 5.3.1.1). Genes: tpiA (LNAT_P1059, A0A292YA34)
  D-glyceraldehyde 3-phosphate = dihydroxyacetone phosphate [RHEA:18585]
Member: phosphoenolpyruvate carboxykinase (ATP) (EC 4.1.1.49). Genes: pckA (LNAT_P1677, A0A292YHQ5)
  oxaloacetate + ATP = phosphoenolpyruvate + ADP + CO2 [RHEA:18617]
